AGORA2 Corynebacterium striatum ATCC 6940: Ubiquinone and other terpenoid-quinone biosynthesis
Organism: Corynebacterium striatum ATCC 6940
19 reactions and 11 genes.

- 2-Demethylmenaquinol 8 + S-Adenosyl-L-methionine → S-Adenosyl-L-homocysteine + H+ + Menaquinol 8 in the cytosol. S-adenosylmethione:2-demthylmenaquinole methyltransferase (menaquinone 8) (EC 2.1.1.163), encoded by 525268.3.peg.451.
- 2-Demethylmenaquinone 8 + S-Adenosyl-L-methionine ⇌ S-Adenosyl-L-homocysteine + H+ + Menaquinone 8 in the cytosol. S-adenosylmethione:2-demthylmenaquinone methyltransferase (menaquinone 8), encoded by 525268.3.451.peg.
- 4-hydroxybenzoate + all-trans-Octaprenyl diphosphate → 3-Octaprenyl-4-hydroxybenzoate + Diphosphate in the cytosol. Hydroxybenzoate octaprenyltransferase (EC 2.5.1.39), no gene assigned.
- 3-Octaprenyl-4-hydroxybenzoate + H+ → 2-Octaprenylphenol + CO2 in the cytosol. Octaprenyl-hydroxybenzoate decarboxylase (EC 4.1.1.-), no gene assigned.
- 2-Octaprenylphenol + 2 ATP + 3 H2O + NAD+ → 2-Octaprenyl-6-hydroxyphenol + 2 ADP + 3 H+ + NADH + 2 phosphate in the cytosol. 2-Octaprenylphenol hydroxylase (anaerobic), no gene assigned.
- 2-Octaprenyl-6-hydroxyphenol + S-Adenosyl-L-methionine → 2-Octaprenyl-6-methoxyphenol + S-Adenosyl-L-homocysteine + H+ in the cytosol. 2-octaprenyl-6-hydroxyphenol methylase (EC 2.1.1.222, 2.1.1.64), no gene assigned.
- 2-Octaprenyl-6-methoxyphenol + 2 ATP + 3 H2O + NAD+ → 2-Octaprenyl-6-methoxy-1,4-benzoquinol + 2 ADP + 3 H+ + NADH + 2 phosphate in the cytosol. 2-octaprenyl-6-methoxyphenol hydroxylase (anaerobic) (EC 1.14.13.-), no gene assigned.
- 2-Octaprenyl-6-methoxy-1,4-benzoquinol + S-Adenosyl-L-methionine → 2-Octaprenyl-3-methyl-6-methoxy- 1,4-benzoquinol + S-Adenosyl-L-homocysteine + H+ in the cytosol. 2-Octaprenyl-6-methoxy-benzoquinol methylase (EC 2.1.1.201), encoded by 525268.3.peg.451.
- 2-Octaprenyl-3-methyl-6-methoxy- 1,4-benzoquinol + 2 ATP + 3 H2O + NAD+ → 2-Octaprenyl-3-methyl-5-hydroxy-6-methoxy-1,4-benzoquinol + 2 ADP + 3 H+ + NADH + 2 phosphate in the cytosol. 2-Octaprenyl-3-methyl-6-methoxy-1,4-benzoquinol hydroxylase (anaerobic) (EC 1.14.13.-), no gene assigned.
- 2-Octaprenyl-3-methyl-5-hydroxy-6-methoxy-1,4-benzoquinol + S-Adenosyl-L-methionine → S-Adenosyl-L-homocysteine + H+ + Ubiquinol-8 in the cytosol. 3-Dimethylubiquinonol 3-methyltransferase (EC 2.1.1.64), no gene assigned.
- chorismate ⇌ Isochorismate in the cytosol. isochorismate synthase (EC 5.4.99.6), encoded by 525268.3.2191.peg.
- 2-Oxoglutarate + H+ + Isochorismate → 2-Succinyl-5-enolpyruvyl-6-hydroxy-3-cyclohexene-1-carboxylate + CO2 in the cytosol. 2-succinyl-5-enolpyruvyl-6-hydroxy-3-cyclohexene-1-carboxylic-acid synthase (EC 2.2.1.9), encoded by 525268.3.448.peg.
- 2-Succinyl-5-enolpyruvyl-6-hydroxy-3-cyclohexene-1-carboxylate → 2-Succinyl-6-hydroxy-2,4-cyclohexadiene-1-carboxylate + Pyruvate in the cytosol. 2-succinyl-6-hydroxy-2,4-cyclohexadiene-1-carboxylate synthase (EC 4.2.99.20), encoded by 525268.3.1175.peg.
- 2-Succinyl-6-hydroxy-2,4-cyclohexadiene-1-carboxylate → H2O + o-Succinylbenzoate in the cytosol. O-succinylbenzoate-CoA synthase (EC 4.2.1.-), encoded by 525268.3.445.peg.
- ATP + CoA + o-Succinylbenzoate → AMP + Diphosphate + O-Succinylbenzoyl-CoA in the cytosol. o-succinylbenzoate-CoA ligase (EC 6.2.1.26), encoded by 525268.3.436.peg.
- H+ + O-Succinylbenzoyl-CoA → 1,4-Dihydroxy-2-naphthoyl-CoA + H2O in the cytosol. 1,4-dihydroxy-2-naphthoyl-CoA synthase, encoded by 525268.3.peg.443.
- 1,4-Dihydroxy-2-naphthoyl-CoA + H2O → CoA + 1,4-Dihydroxy-2-naphthoate + H+ in the cytosol. 1,4-dihydroxy-2-naphthoyl-CoA hydrolase, encoded by 525268.3.1796.peg.
- 1,4-Dihydroxy-2-naphthoate + all-trans-Octaprenyl diphosphate → 2-Demethylmenaquinone 8 + CO2 + H+ + Diphosphate in the cytosol. 1,4-dihydroxy-2-naphthoate octaprenyltransferase, encoded by 525268.3.434.peg.
- O-Succinylbenzoyl-CoA → CoA + 1,4-Dihydroxy-2-naphthoate in the cytosol. naphthoate synthase (EC 4.1.3.36), encoded by 525268.3.443.peg.

Genes: 525268.3.peg.451, 525268.3.451.peg, 525268.3.434.peg, 525268.3.peg.443, 525268.3.2191.peg, 525268.3.1796.peg, 525268.3.443.peg, 525268.3.448.peg, 525268.3.1175.peg, 525268.3.436.peg, 525268.3.445.peg